L-valine biosynthesis in Actinacidiphila glaucinigra

Class: Amino-acid biosynthesis. Proteins placed by automatic annotation (unreviewed entries).

Sub-pathway: L-valine from pyruvate
Step 1 of 4: acetolactate synthase (EC 2.2.1.6). Genes: SAMN05216252_108154 (A0A239H1K0), SAMN05216252_108153 (A0A239H2A9)
  2 pyruvate + H(+) = (2S)-2-acetolactate + CO2 [RHEA:25249]
Step 2 of 4: ketol-acid reductoisomerase (NADP(+)) (EC 1.1.1.86); ketol-acid reductoisomerase [NAD(P)(+)] (EC 1.1.1.383). Genes: ilvC (SAMN05216252_108152, A0A239H2M4)
  (2R)-2,3-dihydroxy-3-methylbutanoate + NADP(+) = (2S)-2-acetolactate + NADPH + H(+) [RHEA:22068]
  (2R,3R)-2,3-dihydroxy-3-methylpentanoate + NADP(+) = (S)-2-ethyl-2-hydroxy-3-oxobutanoate + NADPH + H(+) [RHEA:13493]
Step 3 of 4: dihydroxy-acid dehydratase (EC 4.2.1.9). Genes: ilvD (SAMN05216252_12414, A0A239MGD7)
  (2R,3R)-2,3-dihydroxy-3-methylpentanoate = (S)-3-methyl-2-oxopentanoate + H2O [RHEA:27694]
  (2R)-2,3-dihydroxy-3-methylbutanoate = 3-methyl-2-oxobutanoate + H2O [RHEA:24809]
Step 4 of 4: branched-chain-amino-acid transaminase (EC 2.6.1.42). Genes: SAMN05216252_108143 (A0A239H453)
  L-valine + 2-oxoglutarate = 3-methyl-2-oxobutanoate + L-glutamate [RHEA:24813]
  L-leucine + 2-oxoglutarate = 4-methyl-2-oxopentanoate + L-glutamate [RHEA:18321]
  L-isoleucine + 2-oxoglutarate = (S)-3-methyl-2-oxopentanoate + L-glutamate [RHEA:24801]
